Organism: Xylanimonas oleitrophica. Proteins placed by automatic annotation (unreviewed entries).

Member: glucuronate isomerase (EC 5.3.1.12). Genes: DNL40_10945 (A0A2W5WPK5)
  D-glucuronate = D-fructuronate [RHEA:13049]
Member: mannonate dehydratase (EC 4.2.1.8). Genes: uxuA (DNL40_10955, A0A2W5WXV4)
  D-mannonate = 2-dehydro-3-deoxy-D-gluconate + H2O [RHEA:20097]

Pathway: pentose and glucuronate interconversion (carbohydrate metabolism) in Xylanimonas oleitrophica.
